Sec pathway in Ferriphaselus amnicola OYT1

Genome GCF_000974685.2 (Betaproteobacteria); 8 of 9 orthologous groups present.

- SecA, Preprotein translocase subunit SecA (COG0653): OYT1_RS01070 (WP_062625743.1, 903 aa)
- SecB, Preprotein translocase subunit SecB (COG1952): OYT1_RS00390 (WP_062627207.1, 160 aa)
- SecE, Preprotein translocase subunit SecE (COG0690): OYT1_RS02290 (WP_062625521.1, 115 aa)
- SecG, Protein translocase subunit SecG (COG1314): OYT1_RS09080 (WP_062626053.1, 121 aa)
- SecY, Preprotein translocase subunit SecY (COG0201): OYT1_RS02455 (WP_062625495.1, 436 aa)
- Srp, Signal recognition particle GTPase Srp/Ffh (COG0541): OYT1_RS09870 (WP_062626201.1, 449 aa)
- FtsY, Signal recognition particle GTPase FtsY (COG0552): OYT1_RS02865 (WP_062625428.1, 320 aa)
- YidC, Membrane protein insertase Oxa1/YidC/SpoIIIJ (COG0706): OYT1_RS00495 (WP_062625847.1, 543 aa)
Not found in this genome: Oxa1 (COG1422)
